# Valine, leucine and isoleucine biosynthesis - Rummeliibacillus stabekisii
KEGG pathway rst00290
Organism: Rummeliibacillus stabekisii (Prokaryotes > Bacteria > Bacilli > Rummeliibacillus)
Genes are placed on KEGG's reference pathway by orthology. The organism may not use every step.
Only part of this genome's gene assignments is listed here.
Class: Metabolism > Amino acid metabolism

Reactions:
- Pyruvate => (S)-2-Acetolactate. (S)-2-Acetolactate + CO2 <=> 2 Pyruvate (R00226, EC 2.2.1.6). Catalysed by acetolactate synthase I/II/III large subunit: ATY39_14915.
- 2-Oxobutanoate => (S)-2-Aceto-2-hydroxybutanoate. Pyruvate + 2-Oxobutanoate <=> (S)-2-Aceto-2-hydroxybutanoate + CO2 (R08648, EC 2.2.1.6). Catalysed by acetolactate synthase I/II/III large subunit: ATY39_14915.
- 3-Methyl-2-oxobutanoic acid => L-Valine. L-Valine + H2O + NAD+ <=> 3-Methyl-2-oxobutanoic acid + Ammonia + NADH + H+ (R01434, EC 1.4.1.9). Catalysed by leucine dehydrogenase: ATY39_04995.
- (S)-3-Methyl-2-oxopentanoic acid => L-Isoleucine. L-Isoleucine + NAD+ + H2O <=> (S)-3-Methyl-2-oxopentanoic acid + Ammonia + NADH + H+ (R02196, EC 1.4.1.9). Catalysed by leucine dehydrogenase: ATY39_04995.
- L-Leucine <=> 4-Methyl-2-oxopentanoate. L-Leucine + H2O + NAD+ <=> 4-Methyl-2-oxopentanoate + Ammonia + NADH + H+ (R01088, EC 1.4.1.9). Catalysed by leucine dehydrogenase: ATY39_04995.
